Ligand: LOC100513863
Organism: Sus scrofa

Receptors in cell-cell communication lists:
1. LOC110256000: listed by ConnectomeDB2025; inferred from the human pair; PMID 19861682